S-adenosyl-L-methionine biosynthesis in Acidiplasma cupricumulans

Class: Amino-acid biosynthesis. Proteins placed by automatic annotation (unreviewed entries).

Sub-pathway: S-adenosyl-L-methionine from L-methionine
Step 1 of 1: methionine adenosyltransferase (EC 2.5.1.6). Genes: mat (AOG55_07500, A0A0Q0RIE9)
  L-methionine + ATP + H2O = S-adenosyl-L-methionine + phosphate + diphosphate [RHEA:21080]
